5-phospho-alpha-D-ribose 1-diphosphate biosynthesis in Marinibacterium profundimaris

Class: Metabolic intermediate biosynthesis. Proteins placed by automatic annotation (unreviewed entries).

Sub-pathway: 5-phospho-alpha-D-ribose 1-diphosphate from D-ribose 5-phosphate (route I)
Step 1 of 1: ribose-phosphate diphosphokinase (EC 2.7.6.1). Genes: prs (ATO3_22130, A0A225ND62)
  D-ribose 5-phosphate + ATP = 5-phospho-alpha-D-ribose 1-diphosphate + AMP + H(+) [RHEA:15609]

Sub-pathway: 5-phospho-alpha-D-ribose 1-diphosphate from D-ribose 5-phosphate (route II)
Step 3 of 3: ribose 1,5-bisphosphate phosphokinase (EC 2.7.4.23). Genes: phnN (ATO3_22045, A0A225NK15)
  alpha-D-ribose 1,5-bisphosphate + ATP = 5-phospho-alpha-D-ribose 1-diphosphate + ADP [RHEA:20109]

Not placed at a step:
Member: phosphopentomutase (EC 5.4.2.7). Genes: deoB (ATO3_20870, A0A225NDX2)
  2-deoxy-alpha-D-ribose 1-phosphate = 2-deoxy-D-ribose 5-phosphate [RHEA:27658]
  alpha-D-ribose 1-phosphate = D-ribose 5-phosphate [RHEA:18793]
